Tricarboxylic acid cycle in Marinomonas rhizomae

Class: Carbohydrate metabolism. Proteins placed by automatic annotation (unreviewed entries).

Sub-pathway: succinate from succinyl-CoA (ligase route)
Step 1 of 1: succinate--CoA ligase (ADP-forming) (EC 6.2.1.5); succinate--CoA ligase (GDP-forming) (EC 6.2.1.4). Genes: sucC (DFP80_104117, A0A366JD43), sucD (DFP80_104118, A0A366JD51)
  succinate + ATP + CoA = succinyl-CoA + ADP + phosphate [RHEA:17661]
  GTP + succinate + CoA = succinyl-CoA + GDP + phosphate [RHEA:22120]

Sub-pathway: fumarate from succinate (eukaryal route)
Step 1 of 1: succinate dehydrogenase (EC 1.3.5.1). Genes: DFP80_104112 (A0A366JCU9)
  a quinone + succinate = fumarate + a quinol [RHEA:40523]

Sub-pathway: (S)-malate from fumarate
Step 1 of 1: fumarate hydratase (EC 4.2.1.2). Genes: fumC (DFP80_112143, A0A366IZP9)
  (S)-malate = fumarate + H2O [RHEA:12460]

Sub-pathway: oxaloacetate from (S)-malate (quinone route)
Step 1 of 1: malate dehydrogenase (quinone) (EC 1.1.5.4). Genes: mqo (DFP80_1197, A0A366IUM7)
  (S)-malate + a quinone = a quinol + oxaloacetate [RHEA:46012]

Sub-pathway: isocitrate from oxaloacetate
Step 1 of 2: citrate synthase (unknown stereospecificity) (EC 2.3.3.16); citrate (Si)-synthase (EC 2.3.3.1). Genes: DFP80_104109 (A0A366JAZ1)
  oxaloacetate + acetyl-CoA + H2O = citrate + CoA + H(+) [RHEA:16845]
Step 1 of 2: citrate synthase (unknown stereospecificity) (EC 2.3.3.16); citrate (Si)-synthase (EC 2.3.3.1); 2-methylcitrate synthase (EC 2.3.3.5). Genes: DFP80_11286 (A0A366J0W3)
  oxaloacetate + acetyl-CoA + H2O = citrate + CoA + H(+) [RHEA:16845]
  propanoyl-CoA + oxaloacetate + H2O = (2S,3S)-2-methylcitrate + CoA + H(+) [RHEA:23780]
Step 2 of 2: aconitate hydratase (EC 4.2.1.3). Genes: DFP80_11133 (A0A366J2D0)
  citrate = D-threo-isocitrate [RHEA:10336]

Not placed at a step:
Other members. Genes: DFP80_104111 (A0A366JEC8)
